Organism: Fragaria vesca
Source: MapMan bin assignment (PLAZA 5.0)

Genes assigned to this bin (1):
- FvH4_6g22680

MapMan bin: Protein translocation > mitochondrion > inner mitochondrion membrane TIM translocation system > component B14-7
Identifier: 23.2.3.8
Parent bin: Protein translocation > mitochondrion > inner mitochondrion membrane TIM translocation system
